MapMan bin: Cell wall organisation > pectin > modification and degradation > polygalacturonase activities > polygalacturonase (PGX1)
Species: Ananas comosus
Database: MapMan bin assignment (PLAZA 5.0)
Identifier: 21.3.5.1.3
Parent bin: Cell wall organisation > pectin > modification and degradation > polygalacturonase activities

Genes assigned to this bin (1):
- Aco005383
